Organism: Flavobacterium sufflavum. Proteins placed by automatic annotation (unreviewed entries).

Sub-pathway: L-homocysteine from O-succinyl-L-homoserine
Step 1 of 1. Genes: metZ (EOD40_14815, A0A3S2XA43)
  O-succinyl-L-homoserine + hydrogen sulfide = L-homocysteine + succinate [RHEA:27826]

Sub-pathway: L-homoserine from L-aspartate
Step 1 of 3: aspartate kinase (EC 2.7.2.4). Genes: EOD40_03935 (A0A3S2XGG6)
  L-aspartate + ATP = 4-phospho-L-aspartate + ADP [RHEA:23776]
Step 1 of 3: aspartate kinase (EC 2.7.2.4); homoserine dehydrogenase (EC 1.1.1.3). Genes: EOD40_16590 (A0A437KL00), EOD40_14805 (A0A437KNV2)
  L-aspartate + ATP = 4-phospho-L-aspartate + ADP [RHEA:23776]
  L-homoserine + NAD(+) = L-aspartate 4-semialdehyde + NADH + H(+) [RHEA:15757]
  L-homoserine + NADP(+) = L-aspartate 4-semialdehyde + NADPH + H(+) [RHEA:15761]
Step 2 of 3: aspartate-semialdehyde dehydrogenase (EC 1.2.1.11). Genes: asd (EOD40_00435, A0A437L2T5)
  L-aspartate 4-semialdehyde + phosphate + NADP(+) = 4-phospho-L-aspartate + NADPH + H(+) [RHEA:24284]
Step 3 of 3: homoserine dehydrogenase (EC 1.1.1.3). Genes: EOD40_05665 (A0A437L1A2)
  L-homoserine + NAD(+) = L-aspartate 4-semialdehyde + NADH + H(+) [RHEA:15757]
  L-homoserine + NADP(+) = L-aspartate 4-semialdehyde + NADPH + H(+) [RHEA:15761]

Sub-pathway: L-methionine from L-homocysteine (MetE route)
Step 1 of 1: 5-methyltetrahydropteroyltriglutamate--homocysteine S-methyltransferase (EC 2.1.1.14). Genes: metE (EOD40_04025, A0A3S2U549)
  5-methyltetrahydropteroyltri-L-glutamate + L-homocysteine = tetrahydropteroyltri-L-glutamate + L-methionine [RHEA:21196]

Sub-pathway: L-methionine from L-homocysteine (MetH route)
Step 1 of 1: methionine synthase (EC 2.1.1.13). Genes: metH (EOD40_14885, A0A3S2XA56)
  (6S)-5-methyl-5,6,7,8-tetrahydrofolate + L-homocysteine = (6S)-5,6,7,8-tetrahydrofolate + L-methionine [RHEA:11172]

Pathway: L-methionine biosynthesis via de novo pathway (amino-acid biosynthesis) in Flavobacterium sufflavum.
